Lysine biosynthesis - Pyramidobacter sp. YE332
KEGG pathway pyy00300
Organism: Pyramidobacter sp. YE332 (Prokaryotes > Bacteria > Synergistota > Pyramidobacter)
Derived from the reference map by orthology, which does not show that the pathway is active here.
Class: Metabolism > Amino acid metabolism

[Lysine biosynthesis, succinyl-DAP pathway, aspartate => lysine (module M00016, partly present)]
1) L-Aspartate => 4-Phospho-L-aspartate. ATP + L-Aspartate <=> ADP + 4-Phospho-L-aspartate (R00480, EC 2.7.2.4). Catalysed by aspartate kinase: RAH42_12640.
2) 4-Phospho-L-aspartate => L-Aspartate 4-semialdehyde. L-Aspartate 4-semialdehyde + Orthophosphate + NADP+ <=> 4-Phospho-L-aspartate + NADPH + H+ (R02291, EC 1.2.1.11). Catalysed by aspartate-semialdehyde dehydrogenase: RAH42_12615.
3) L-Aspartate 4-semialdehyde => (2S,4S)-4-Hydroxy-2,3,4,5-tetrahydrodipicolinate. L-Aspartate 4-semialdehyde + Pyruvate <=> (2S,4S)-4-Hydroxy-2,3,4,5-tetrahydrodipicolinate + H2O (R10147, EC 4.3.3.7). Catalysed by 4-hydroxy-tetrahydrodipicolinate synthase: dapA (RAH42_12625).
4) (2S,4S)-4-Hydroxy-2,3,4,5-tetrahydrodipicolinate => 2,3,4,5-Tetrahydrodipicolinate. 2,3,4,5-Tetrahydrodipicolinate + NAD+ + H2O <=> (2S,4S)-4-Hydroxy-2,3,4,5-tetrahydrodipicolinate + NADH + H+ (R04198, EC 1.17.1.8). Catalysed by 4-hydroxy-tetrahydrodipicolinate reductase: RAH42_12630. Alternatively: 2,3,4,5-Tetrahydrodipicolinate + NADP+ + H2O <=> (2S,4S)-4-Hydroxy-2,3,4,5-tetrahydrodipicolinate + NADPH + H+ (R04199, EC 1.17.1.8). Catalysed by 4-hydroxy-tetrahydrodipicolinate reductase: RAH42_12630.
5) 2,3,4,5-Tetrahydrodipicolinate => N-Succinyl-2-L-amino-6-oxoheptanedioate. Succinyl-CoA + 2,3,4,5-Tetrahydrodipicolinate + H2O <=> CoA + N-Succinyl-2-L-amino-6-oxoheptanedioate (R04365, EC 2.3.1.117). Catalysed by 2,3,4,5-tetrahydropyridine-2,6-dicarboxylate N-succinyltransferase: dapD (RAH42_12635).
6) N-Succinyl-2-L-amino-6-oxoheptanedioate <=> N-Succinyl-LL-2,6-diaminoheptanedioate. Reaction R04475. No gene is listed for this step.
7) N-Succinyl-LL-2,6-diaminoheptanedioate => LL-2,6-Diaminoheptanedioate. N-Succinyl-LL-2,6-diaminoheptanedioate + H2O <=> Succinate + LL-2,6-Diaminoheptanedioate (R02734, EC 3.5.1.18). Catalysed by succinyl-diaminopimelate desuccinylase: pepV (RAH42_01275).
8) LL-2,6-Diaminoheptanedioate <=> meso-2,6-Diaminoheptanedioate (R02735, EC 5.1.1.7). Catalysed by diaminopimelate epimerase: dapF (RAH42_01180).
9) meso-2,6-Diaminoheptanedioate => L-Lysine. meso-2,6-Diaminoheptanedioate <=> L-Lysine + CO2 (R00451, EC 4.1.1.20). Catalysed by diaminopimelate decarboxylase: lysA (RAH42_12105).

[Further reactions]
2-Oxoadipate <=> L-2-Aminoadipate. L-2-Aminoadipate + 2-Oxoglutarate <=> 2-Oxoadipate + L-Glutamate (R01939, EC 2.6.1.39). Catalysed by 2-aminoadipate transaminase: RAH42_00005, RAH42_03645, RAH42_10985, RAH42_12785.
meso-2,6-Diaminoheptanedioate => UDP-N-acetylmuramoyl-L-alanyl-gamma-D-glutamyl-meso-2,6-diaminopimelate. ATP + UDP-N-acetylmuramoyl-L-alanyl-D-glutamate + meso-2,6-Diaminoheptanedioate <=> ADP + Orthophosphate + UDP-N-acetylmuramoyl-L-alanyl-gamma-D-glutamyl-meso-2,6-diaminopimelate (R02788, EC 6.3.2.13). Catalysed by UDP-N-acetylmuramoyl-L-alanyl-D-glutamate--2,6-diaminopimelate ligase: RAH42_09110.
UDP-N-acetylmuramoyl-L-alanyl-gamma-D-glutamyl-meso-2,6-diaminopimelate => UDP-N-acetylmuramoyl-L-alanyl-D-glutamyl-6-carboxy-L-lysyl-D-alanyl-D-alanine. ATP + UDP-N-acetylmuramoyl-L-alanyl-gamma-D-glutamyl-meso-2,6-diaminopimelate + D-Alanyl-D-alanine <=> ADP + Orthophosphate + UDP-N-acetylmuramoyl-L-alanyl-D-glutamyl-6-carboxy-L-lysyl-D-alanyl-D-alanine (R04617, EC 6.3.2.10). Catalysed by UDP-N-acetylmuramoyl-tripeptide--D-alanyl-D-alanine ligase: murF (RAH42_09105).
